# Nucleotide excision repair - Tessaracoccus flavescens
KEGG pathway tfa03420
Organism: Tessaracoccus flavescens (Prokaryotes > Bacteria > Actinomycetota > Tessaracoccus)
Projected from a reference pathway through KEGG orthologs, so not all of it need apply to this organism.
Class: Genetic Information Processing > Replication and repair

Nucleotide excision repair (NER) is a mechanism to recognize and repair bulky DNA damage caused by compounds, environmental carcinogens, and exposure to UV-light. In humans hereditary defects in the NER pathway are linked to at least three diseases: xeroderma pigmentosum (XP), Cockayne syndrome (CS), and trichothiodystrophy (TTD). The repair of damaged DNA involves at least 30 polypeptides within two different sub-pathways of NER known as transcription-coupled repair (TCR-NER) and global genome repair (GGR-NER). TCR refers to the expedited repair of lesions located in the actively transcribed strand of genes by RNA polymerase II (RNAP II). In GGR-NER the first step of damage recognition involves XPC-hHR23B complex together with XPE complex (in prokaryotes, uvrAB complex). The following steps of GGR-NER and TCR-NER are similar.

Genes:
BW733_11835: transcription-repair coupling factor [K03723; EC 5.6.2.4]
BW733_01960: excinuclease ABC subunit A [K03701]
BW733_01980: excinuclease ABC subunit B [K03702]
BW733_01950: excinuclease ABC subunit C [K03703]
BW733_17560: hypothetical protein [K03657; EC 5.6.2.4]
BW733_15565: hypothetical protein [K03657; EC 5.6.2.4]
BW733_13005: hypothetical protein [K03657; EC 5.6.2.4]
BW733_13145: DNA helicase PcrA [K03657; EC 5.6.2.4]
BW733_02040: DNA polymerase I [K02335; EC 2.7.7.7]
BW733_14095: DNA ligase (NAD(+)) LigA [K01972; EC 6.5.1.2]
